Xylella fastidiosa subsp. multiplex LM10
========================================

Carbohydrate-active enzymes of this genome, by CAZy family (locus or protein name [GenBank protein]).
Taxonomy ID: 644357
Lineage: cellular organisms; Bacteria; Pseudomonadati; Pseudomonadota; Gammaproteobacteria; Lysobacterales; Lysobacteraceae; Xylella; Xylella fastidiosa
Glycoside Hydrolases (GH) in 31 proteins; GlycosylTransferases (GT) in 28 proteins; Carbohydrate Esterases (CE) in 2 proteins; Carbohydrate-Binding Modules (CBM) in 5 proteins

GH2
  HKJ32_10805 [QJP57241.1]
GH3
  HKJ32_09605 (BglX) [QJP56607.1]
  HKJ32_05060 [QJP57154.1]
  HKJ32_08250 (NagZ) [QJP56373.1]
  HKJ32_10810 [QJP56817.1]
GH5
  HKJ32_12010 [QJP57014.1]
GH5+CBM2
  HKJ32_10940 [QJP56840.1]
GH5+CBM63
  HKJ32_10970 [QJP56846.1]
GH6+CBM2
  HKJ32_03120 [QJP57121.1]
GH18
  HKJ32_10795 [QJP56815.1]
GH20
  HKJ32_10800 [QJP56816.1]
GH23
  HKJ32_10540 [QJP56769.1]
  HKJ32_03675 [QJP55608.1]
GH24
  HKJ32_05875 [QJP55981.1]
  HKJ32_04885 [QJP55821.1]
  HKJ32_00925 [QJP55160.1]
  HKJ32_06470 [QJP56080.1]
  HKJ32_09935 [QJP56667.1]
  HKJ32_08055 [QJP56340.1]
  HKJ32_04340 [QJP55727.1]
  HKJ32_02255 [QJP55376.1]
  HKJ32_07205 [QJP56199.1]
GH28
  HKJ32_08760 [QJP56464.1]
GH29
  HKJ32_00385 [QJP55070.1]
  HKJ32_12035 [QJP57018.1]
GH35
  HKJ32_10830 [QJP56819.1]
GH92
  HKJ32_10825 [QJP56818.1]
GH103
  HKJ32_07555 (MltB) [QJP56256.1]
GH144
  HKJ32_08655 [QJP57208.1]
GH186
  HKJ32_11910 [QJP56995.1]
GHnc
  HKJ32_07560 [QJP56257.1]
GT2
  HKJ32_07980 [QJP56328.1]
  HKJ32_00705 [QJP55123.1]
  HKJ32_06915 [QJP56151.1]
  HKJ32_05210 [QJP55875.1]
  HKJ32_06965 (MdoH) [QJP56160.1]
  HKJ32_06910 [QJP56150.1]
  HKJ32_09130 [QJP56527.1]
GT4
  HKJ32_10635 [QJP56785.1]
  HKJ32_04125 [QJP55687.1]
  HKJ32_08290 [QJP56381.1]
  HKJ32_00365 [QJP55067.1]
  HKJ32_10665 [QJP56790.1]
GT4+GT4
  HKJ32_09150 [QJP56531.1]
  HKJ32_10625 [QJP56783.1]
GT9
  HKJ32_07430 [QJP56234.1]
GT19
  HKJ32_01915 (LpxB) [QJP55325.1]
GT26
  HKJ32_08270 [QJP56377.1]
GT28
  HKJ32_11020 (MurG) [QJP56856.1]
GT30
  HKJ32_00380 [QJP57072.1]
GT51
  HKJ32_10640 (MrcB) [QJP57240.1]
  HKJ32_10175 [QJP56711.1]
  HKJ32_07820 (PbpC) [QJP56300.1]
  HKJ32_06865 (MtgA) [QJP56142.1]
GT70
  HKJ32_08275 [QJP56378.1]
GT119
  HKJ32_11025 (FtsW) [QJP56857.1]
  HKJ32_03485 (RodA) [QJP55576.1]
GT121
  HKJ32_05205 [QJP55874.1]
  HKJ32_00370 [QJP55068.1]
CE9
  HKJ32_04105 (NagA) [QJP55683.1]
CE11
  HKJ32_10990 [QJP56850.1]
CBM50
  HKJ32_10765 [QJP56810.1]
  HKJ32_10465 [QJP56755.1]